DTTP biosynthesis in Listeria fleischmannii 1991

Class: Pyrimidine metabolism. Proteins placed by automatic annotation (unreviewed entries).

Member: thymidylate synthase (EC 2.1.1.45). Genes: thyA (X560_0137, A0A0J8GEJ4)
  dUMP + (6R)-5,10-methylene-5,6,7,8-tetrahydrofolate = 7,8-dihydrofolate + dTMP [RHEA:12104]
